7,8-dihydroneopterin triphosphate biosynthesis in Manganibacter manganicus

Class: Cofactor biosynthesis. Proteins placed by automatic annotation (unreviewed entries).

Sub-pathway: 7,8-dihydroneopterin triphosphate from GTP
Step 1 of 1: GTP cyclohydrolase I (EC 3.5.4.16). Genes: folE (BFN67_02515, A0A1V8RRG0)
  GTP + H2O = 7,8-dihydroneopterin 3'-triphosphate + formate + H(+) [RHEA:17473]
